A KEGG organism pathway
Organism: Tolypothrix sp. PCC 7910 (Prokaryotes > Bacteria > Cyanobacteriota > Tolypothrix)
Derived from the reference map by orthology, which does not show that the pathway is active here.

Reaction sequence 1
1. UMP <=> UDP. ATP + UMP <=> ADP + UDP (R00158, EC 2.7.4.22). Catalysed by uridylate kinase: HCG51_14905.
2. UDP <=> UTP. ATP + UDP <=> ADP + UTP (R00156, EC 2.7.4.6). Catalysed by nucleoside-diphosphate kinase: ndk (HCG51_22210).
3. UTP => CTP. ATP + UTP + Ammonia <=> ADP + Orthophosphate + CTP (R00571, EC 6.3.4.2). Catalysed by CTP synthase: HCG51_21785. Alternatively: ATP + UTP + L-Glutamine + H2O <=> ADP + Orthophosphate + CTP + L-Glutamate (R00573, EC 6.3.4.2). Catalysed by CTP synthase: HCG51_21785.
4. CTP <=> CDP. ATP + CDP <=> ADP + CTP (R00570, EC 2.7.4.6). Catalysed by nucleoside-diphosphate kinase: ndk.

Reaction sequence 2
1. L-Glutamine => Carbamoyl phosphate. 2 ATP + L-Glutamine + HCO3- + H2O <=> 2 ADP + Orthophosphate + L-Glutamate + Carbamoyl phosphate (R00575, EC 6.3.5.5). Catalysed by carbamoyl-phosphate synthase large subunit: carB (HCG51_13620); carbamoyl-phosphate synthase small subunit: carA (HCG51_26450).
2. Carbamoyl phosphate => N-Carbamoyl-L-aspartate. Carbamoyl phosphate + L-Aspartate <=> Orthophosphate + N-Carbamoyl-L-aspartate (R01397, EC 2.1.3.2). Catalysed by aspartate carbamoyltransferase catalytic subunit: HCG51_06745.
3. N-Carbamoyl-L-aspartate <=> (S)-Dihydroorotate. (S)-Dihydroorotate + H2O <=> N-Carbamoyl-L-aspartate (R01993, EC 3.5.2.3). Catalysed by dihydroorotase: pyrC (HCG51_08770), HCG51_12930, HCG51_22085.
4. (S)-Dihydroorotate <=> Orotate. (S)-Dihydroorotate + Quinone <=> Orotate + Hydroquinone (R01868, EC 1.3.5.2). Catalysed by dihydroorotate dehydrogenase: HCG51_07740.
5. Orotate + 5-Phospho-alpha-D-ribose 1-diphosphate <=> Orotidine 5'-phosphate. Orotidine 5'-phosphate + Diphosphate <=> Orotate + 5-Phospho-alpha-D-ribose 1-diphosphate (R01870, EC 2.4.2.10). Catalysed by orotate phosphoribosyltransferase: HCG51_21925; uridine monophosphate synthetase: HCG51_16420.
6. Orotidine 5'-phosphate => UMP. Orotidine 5'-phosphate <=> UMP + CO2 (R00965, EC 4.1.1.23). Catalysed by orotidine-5'-phosphate decarboxylase: pyrF (HCG51_25895); uridine monophosphate synthetase: HCG51_16420.

Reaction sequence 3 (genes listed for only part of it)
1. UDP => dUDP. Reaction R02018. No gene is listed for this step.
2. dUDP <=> dUTP. ATP + dUDP <=> ADP + dUTP (R02331, EC 2.7.4.6). Catalysed by nucleoside-diphosphate kinase: ndk.
3. dUTP => dUMP. Reaction R02100. No gene is listed for this step.
4. dUMP => dTMP. dUMP + 5,10-Methylenetetrahydrofolate <=> Dihydrofolate + dTMP (R02101, EC 2.1.1.45). Catalysed by thymidylate synthase: HCG51_22540.
5. dTMP => dTDP. ATP + dTMP <=> ADP + dTDP (R02094, EC 2.7.4.9). Catalysed by dTMP kinase: HCG51_28555.
6. dTDP <=> dTTP. ATP + dTDP <=> ADP + dTTP (R02093, EC 2.7.4.6). Catalysed by nucleoside-diphosphate kinase: ndk.

Further reactions
  3-Oxopropanoate => 3-Hydroxypropanoate. 3-Hydroxypropanoate + NADP+ <=> 3-Oxopropanoate + NADPH + H+ (R09289, EC 1.1.1.-). Catalysed by 3-hydroxy acid dehydrogenase / malonic semialdehyde reductase: HCG51_26290.
  Uracil => UMP. UMP + Diphosphate <=> Uracil + 5-Phospho-alpha-D-ribose 1-diphosphate (R00966, EC 2.4.2.9). Catalysed by uracil phosphoribosyltransferase: upp (HCG51_27975), upp (HCG51_33715); pyrimidine operon attenuation protein / uracil phosphoribosyltransferase: pyrR (HCG51_31940).
  UMP => Uridine. UMP + H2O <=> Uridine + Orthophosphate (R00963, EC 3.1.3.5). Catalysed by 5'/3'-nucleotidase: surE (HCG51_07820), surE (HCG51_18805); 5'-nucleotidase / UDP-sugar diphosphatase: HCG51_00510.
  Uridine <=> Uracil. Uridine + Orthophosphate <=> Uracil + alpha-D-Ribose 1-phosphate (R01876, EC 2.4.2.3). Catalysed by uridine phosphorylase: HCG51_27200.
  dUMP => dUDP. ATP + dUMP <=> ADP + dUDP (R02098, EC 2.7.4.9). Catalysed by dTMP kinase: HCG51_28555.
  dUMP => Deoxyuridine. dUMP + H2O <=> Deoxyuridine + Orthophosphate (R02102, EC 3.1.3.5). Catalysed by 5'/3'-nucleotidase: surE; 5'-nucleotidase / UDP-sugar diphosphatase: HCG51_00510.
  Deoxyuridine <=> Uracil. Deoxyuridine + Orthophosphate <=> Uracil + 2-Deoxy-D-ribose 1-phosphate (R02484, EC 2.4.2.3). Catalysed by uridine phosphorylase: HCG51_27200.
  dTMP => Thymidine. dTMP + H2O <=> Thymidine + Orthophosphate (R01569, EC 3.1.3.5). Catalysed by 5'/3'-nucleotidase: surE; 5'-nucleotidase / UDP-sugar diphosphatase: HCG51_00510.
  dTTP => dTMP. dTTP + H2O <=> dTMP + Diphosphate (R11323, EC 3.6.1.-). Catalysed by nucleoside triphosphate pyrophosphatase: HCG51_26800.
  UTP => UMP. UTP + H2O <=> UMP + Diphosphate (R00662, EC 3.6.1.-). Catalysed by nucleoside triphosphate pyrophosphatase: HCG51_26800.
  CTP => CMP. CTP + H2O <=> CMP + Diphosphate (R00515, EC 3.6.1.-). Catalysed by nucleoside triphosphate pyrophosphatase: HCG51_26800.
  Cytosine => Uracil. Cytosine + H2O <=> Uracil + Ammonia (R00974, EC 3.5.4.1). Catalysed by cytosine/creatinine deaminase: HCG51_29515.
  CMP => Cytidine. CMP + H2O <=> Cytidine + Orthophosphate (R00511, EC 3.1.3.5). Catalysed by 5'/3'-nucleotidase: surE; 5'-nucleotidase / UDP-sugar diphosphatase: HCG51_00510.
  CMP <=> CDP. ATP + CMP <=> ADP + CDP (R00512, EC 2.7.4.25). Catalysed by pantoate ligase / CMP/dCMP kinase: HCG51_00545.
  dCDP <=> dCTP. ATP + dCDP <=> ADP + dCTP (R02326, EC 2.7.4.6). Catalysed by nucleoside-diphosphate kinase: ndk.
  dCMP => dUMP. dCMP + H2O <=> dUMP + Ammonia (R01663, EC 3.5.4.12). Catalysed by dCMP deaminase: HCG51_22545.
  dCMP => Deoxycytidine. dCMP + H2O <=> Deoxycytidine + Orthophosphate (R01664, EC 3.1.3.5). Catalysed by 5'/3'-nucleotidase: surE; 5'-nucleotidase / UDP-sugar diphosphatase: HCG51_00510.
  dCMP <=> dCDP. ATP + dCMP <=> ADP + dCDP (R01665, EC 2.7.4.25). Catalysed by pantoate ligase / CMP/dCMP kinase: HCG51_00545.
  2'-Deoxy-5-hydroxymethylcytidine-5'-diphosphate => 2'-Deoxy-5-hydroxymethylcytidine-5'-triphosphate. 2'-Deoxy-5-hydroxymethylcytidine-5'-diphosphate + ATP <=> 2'-Deoxy-5-hydroxymethylcytidine-5'-triphosphate + ADP (R00139, EC 2.7.4.6). Catalysed by nucleoside-diphosphate kinase: ndk.
  5-Methylcytosine => Thymine. 5-Methylcytosine + H2O <=> Thymine + Ammonia (R01411, EC 3.5.4.1). Catalysed by cytosine/creatinine deaminase: HCG51_29515.
  3'-UMP => Uridine. 3'-UMP + H2O <=> Uridine + Orthophosphate (R01877, EC 3.1.3.6). Catalysed by 5'/3'-nucleotidase: surE.
  3'-CMP => Cytidine. 3'-CMP + H2O <=> Cytidine + Orthophosphate (R02370, EC 3.1.3.6). Catalysed by 5'/3'-nucleotidase: surE.

The pathway described above: Pyrimidine metabolism - Tolypothrix sp. PCC 7910
KEGG pathway toq00240
Class: Metabolism > Nucleotide metabolism

Modules complete in this genome
  Pyrimidine ribonucleotide biosynthesis, UMP => UDP/UTP,CDP/CTP (M00052)
